trehalose degradation II (cytosolic)

Organism: Olea europaea var. sylvestris
Source: Oeuropaea_sylvestrisCyc enzyme list, placed on PMN pathways by enzyme name (computationally predicted pathway/genome database)

Reaction steps:
1. α,α-trehalose + H2O => β-D-glucopyranose + α-D-glucopyranose (EC 3.2.1.28; TREHALA-RXN; location: periplasm (sensu Gram-negative Bacteria), cytosol)
   enzyme: trehalase, encoded by Oeu009991.1, Oeu009993.1, Oeu009994.1
2. D-glucopyranose + ATP => D-glucopyranose 6-phosphate + ADP + H+ (EC 2.7.1.1, 2.7.1.2; GLUCOKIN-RXN)
   enzyme: hexokinase, encoded by Oeu024086.1, Oeu024901.3, Oeu061299.2, Oeu018576.1, Oeu059810.1, Oeu011489.1, Oeu036562.1, Oeu015783.1, Oeu015811.1, Oeu015772.1, Oeu046268.1, Oeu045108.2, Oeu025889.1, Oeu062405.1

Genes (17): Oeu009991.1, Oeu009993.1, Oeu009994.1, Oeu024086.1, Oeu024901.3, Oeu061299.2, Oeu018576.1, Oeu059810.1, Oeu011489.1, Oeu036562.1, Oeu015783.1, Oeu015811.1, Oeu015772.1, Oeu046268.1, Oeu045108.2, Oeu025889.1, Oeu062405.1

Identifier: PWY0-1182
Pathway class: Trehalose Degradation
Linked pathways: α,α-trehalose -> trehalose biosynthesis I; β-D-glucose 6-phosphate -> glycolysis I (from glucose 6-phosphate)
Evidence in the reference record: experimental

Summary (from the reference record of this pathway):
General information: Until recently, the existence of α,α-trehalose (a disaccharide widespread among microorganisms and invertebrates and involved in stress protection, particularly with regard to desiccation, freezing, and heat stress), in vascular plants was under debate. However, trehalose has since been shown to be present in Arabidopsis [PMID 11161063, 11520870]. Trehalase, the enzyme activity that hydrolyses α,α-trehalose, is present in all organs of higher plants, with the highest activities in flowers. In Arabidopsis, trehalase activity is present in multiple tissues and it is particularly high in flowers [PMID 11161063]. In Arabidopsis, the formation of Clubroot, a disease characterized by stunted growth and by gall formation in the root system of infected plants, resulted in a strong increase in trehalase activity in the roots (including the hypocotyls) [PMID 12118885].
